Glyoxylate and dicarboxylate metabolism - Sulfurimonas denitrificans
KEGG pathway tdn00630
Organism: Sulfurimonas denitrificans (Prokaryotes > Bacteria > Campylobacterota > Sulfurimonas)
Genes are placed on KEGG's reference pathway by orthology. The organism may not use every step.
Class: Metabolism > Carbohydrate metabolism

Glyoxylate cycle (module M00012, partly present):
1) Acetyl-CoA + Oxaloacetate <=> Citrate. Citrate + CoA <=> Acetyl-CoA + H2O + Oxaloacetate (R00351, EC 2.3.3.1). Catalysed by citrate synthase: Suden_2100.
2) Citrate <=> cis-Aconitate. Citrate <=> cis-Aconitate + H2O (R01325, EC 4.2.1.3). Catalysed by aconitate hydratase 2 / 2-methylisocitrate dehydratase: Suden_1040.
3) cis-Aconitate <=> Isocitrate. Isocitrate <=> cis-Aconitate + H2O (R01900, EC 4.2.1.3). Catalysed by aconitate hydratase 2 / 2-methylisocitrate dehydratase: Suden_1040.
4) Isocitrate => Glyoxylate. Reaction R00479. No gene is listed for this step.
5) Acetyl-CoA + Glyoxylate => (S)-Malate. Reaction R00472 or R00473 then R10612. No gene is listed for this step.
6) (S)-Malate <=> Oxaloacetate. (S)-Malate + NAD+ <=> Oxaloacetate + NADH + H+ (R00342, EC 1.1.1.37). Catalysed by malate dehydrogenase: Suden_1048.

Further reactions:
  2-Phosphoglycolate => Glycolate. 2-Phosphoglycolate + H2O <=> Glycolate + Orthophosphate (R01334, EC 3.1.3.18). Catalysed by phosphoglycolate phosphatase: Suden_0919, Suden_0095.
  Glycolate + Oxygen <=> Glyoxylate + Hydrogen peroxide (R00475, EC 1.1.3.15). Catalysed by glycolate dehydrogenase FAD-linked subunit: Suden_0372; glycolate dehydrogenase iron-sulfur subunit: Suden_0607.
  Hydrogen peroxide => Oxygen. 2 Hydrogen peroxide <=> Oxygen + 2 H2O (R00009, EC 1.11.1.6). Catalysed by catalase: Suden_1323.
  Glycine => L-Serine. 5,10-Methylenetetrahydrofolate + Glycine + H2O <=> Tetrahydrofolate + L-Serine (R00945, EC 2.1.2.1). Catalysed by glycine hydroxymethyltransferase: Suden_1947, Suden_1274.
  Formate <=> CO2. Formate + NAD+ <=> H+ + CO2 + NADH (R00519, EC 1.17.1.9). Catalysed by formate dehydrogenase major subunit: Suden_0820, Suden_1902; formate dehydrogenase iron-sulfur subunit: Suden_0819; formate dehydrogenase subunit gamma: Suden_0818.
  Glycolate => Glyoxylate. Glycolate + Acceptor <=> Glyoxylate + Reduced acceptor (R00476, EC 1.1.99.14). Catalysed by glycolate dehydrogenase FAD-linked subunit: Suden_0372; glycolate dehydrogenase iron-sulfur subunit: Suden_0607.
  L-Glutamate => L-Glutamine. ATP + L-Glutamate + Ammonia <=> ADP + Orthophosphate + L-Glutamine (R00253, EC 6.3.1.2). Catalysed by glutamine synthetase: Suden_1889.
  Acetate => Acetyl-CoA. ATP + Acetate + CoA <=> AMP + Diphosphate + Acetyl-CoA (R00235, EC 6.2.1.1). Catalysed by acetyl-CoA synthetase: Suden_1451.
  N-Formylderivatives => Formate. 10-Formyltetrahydrofolate + H2O <=> Formate + Tetrahydrofolate (R00944, EC 3.5.1.10). Catalysed by formyltetrahydrofolate deformylase: Suden_1098.
